Oxidative phosphorylation in Saccharopolyspora erythraea NRRL 2338

Class: Energy metabolism. Proteins placed by automatic annotation (unreviewed entries).

Member: cytochrome-c oxidase (EC 7.1.1.9). Genes: ctaD (SACE_1187, A4F8Y8), ctaD (SACE_7041, A4FQ77)
  4 Fe(II)-[cytochrome c] + O2 + 8 H(+)(in) = 4 Fe(III)-[cytochrome c] + 2 H2O + 4 H(+)(out) [RHEA:11436]
